Organism: Paraburkholderia fungorum. Proteins placed by automatic annotation (unreviewed entries).

Sub-pathway: CoA from (R)-pantothenate
Step 1 of 5: pantothenate kinase (EC 2.7.1.33). Genes: coaX (SAMN05443245_0549, A0A1H0ZB10)
  (R)-pantothenate + ATP = (R)-4'-phosphopantothenate + ADP + H(+) [RHEA:16373]
Step 3 of 5: phosphopantothenoylcysteine decarboxylase (EC 4.1.1.36); phosphopantothenate--cysteine ligase (CTP) (EC 6.3.2.5). Genes: coaBC (SAMN05443245_2806, A0A1H1DU74)
  N-[(R)-4-phosphopantothenoyl]-L-cysteine + H(+) = (R)-4'-phosphopantetheine + CO2 [RHEA:16793]
  (R)-4'-phosphopantothenate + L-cysteine + CTP = N-[(R)-4-phosphopantothenoyl]-L-cysteine + CMP + diphosphate + H(+) [RHEA:19397]
Step 4 of 5: pantetheine-phosphate adenylyltransferase (EC 2.7.7.3). Genes: coaD (SAMN05443245_0629, A0A1H0ZFU7)
  (R)-4'-phosphopantetheine + ATP + H(+) = 3'-dephospho-CoA + diphosphate [RHEA:19801]
Step 5 of 5: dephospho-CoA kinase (EC 2.7.1.24). Genes: coaE (SAMN05443245_3088, A0A1H1EG04)
  3'-dephospho-CoA + ATP = ADP + CoA + H(+) [RHEA:18245]

Pathway: coenzyme A biosynthesis (cofactor biosynthesis) in Paraburkholderia fungorum.
